Organism: Leucopsar rothschildi. Proteins placed by automatic annotation (unreviewed entries).

Sub-pathway: L-arginine from L-ornithine and carbamoyl phosphate
Step 2 of 3: argininosuccinate synthase (EC 6.3.4.5). Genes: Ass1 (LEUROT_R14439, A0A7K8EMP2)
  L-citrulline + L-aspartate + ATP = 2-(N(omega)-L-arginino)succinate + AMP + diphosphate + H(+) [RHEA:10932]

Pathway: L-arginine biosynthesis (amino-acid biosynthesis) in Leucopsar rothschildi.
